allantoin degradation to glyoxylate II

Organism: Musa acuminata
Source: BananaCyc enzyme list, placed on PMN pathways by enzyme name (computationally predicted pathway/genome database)

Identifier: PWY-5692
Pathway class: Allantoin Degradation
Sub-pathways: allantoin degradation to ureidoglycolate II (ammonia producing)
Evidence in the reference record: experimental
References: PMID 10860551

Summary (from the reference record of this pathway):
As part of the allantoin degradation pathway, allantoate can be converted to S-ureidoglycolate in two routes. In one route (EC 3.5.3.4) the nitrogen is liberated as urea and in the other (EC 3.5.3.9) it is liberated as ammonia (the later route is performed in two steps, via the intermediate a (-)-ureidoglycine). In addition, there are two possible routes from S-ureidoglycolate to glyoxylate: In one route (EC 4.3.2.3) nitrogen is liberated as urea, and the other (EC 3.5.3.19) it is liberated as ammonia. There has been an ongoing debate which of these routes is used by the soy bean plant Glycine max. Early reports found that different cultivars were utilizing different routes [PMID 16664492, 16664133, 16665292, 16666035, 10944160]. Specifically, [PMID 16666035] reported that this plant is the first organism in which the whole pathway proceeds without production of urea, and this pathway is described here. It should be noted that a later study questioned this statement, suggesting that the previous investigations may have been misled by side effects of the enzyme inhibitor used. That study proposed that both cultivars are utilizing the same degradation pathway, in which the route from allantoate to S-ureidoglycolate involves the production of ammonia, while the conversion of S-ureidoglycolate to glyoxylate was carried out by EC 4.3.2.3, resulting in production of urea [PMID 15020640] (see allantoin degradation to glyoxylate III).

Reaction steps:
[allantoin degradation to ureidoglycolate II (ammonia producing)]
1. (S)-(+)-allantoin [out] + H+ [out] => (S)-(+)-allantoin [in] + H+ [in] (TRANS-RXN0-444; location: inner membrane (sensu Gram-negative Bacteria))
   no enzyme is linked to this step in the database
2. (S)-(+)-allantoin + H2O => H+ + allantoate (EC 3.5.2.5; ALLANTOINASE-RXN)
   enzyme: allantoinase, encoded by MA00_G00970
3. 2 H+ + allantoate + H2O => (S)-ureidoglycine + ammonium + CO2 (EC 3.5.3.9; ALLANTOATE-DEIMINASE-RXN)
   enzyme: allantoate amidohydrolase, encoded by MA07_G03700, MA00_G03540, MA00_G03550
4. (S)-ureidoglycine + H2O => (S)-ureidoglycolate + ammonium (EC 3.5.3.26; URUR-RXN)
   enzyme: (S)-ureidoglycine aminohydrolase, encoded by MA05_G12380
5. 2 H+ + H2O + (S)-ureidoglycolate => 2 ammonium + CO2 + glyoxylate (EC 3.5.1.116; UREIDOGLYCOLATE-HYDROLASE-RXN)
   enzyme: ureidoglycolate amidohydrolase, encoded by MA10_G09740

Genes (6): MA00_G00970, MA07_G03700, MA00_G03540, MA00_G03550, MA05_G12380, MA10_G09740
